Purine nucleoside salvage in Lobosporangium transversale

Class: Purine metabolism. Proteins placed by automatic annotation (unreviewed entries).

Member: purine-nucleoside phosphorylase (EC 2.4.2.1). Genes: BCR41DRAFT_342899 (A0A1Y2G6V9)
  a purine D-ribonucleoside + phosphate = a purine nucleobase + alpha-D-ribose 1-phosphate [RHEA:19805]
